L-serine biosynthesis in Dyella thiooxydans

Class: Amino-acid biosynthesis. Proteins placed by automatic annotation (unreviewed entries).

Sub-pathway: L-serine from 3-phospho-D-glycerate
Step 1 of 3: phosphoglycerate dehydrogenase (EC 1.1.1.95); 2-oxoglutarate reductase (EC 1.1.1.399). Genes: ATSB10_20390 (A0A160N109)
  (2R)-3-phosphoglycerate + NAD(+) = 3-phosphooxypyruvate + NADH + H(+) [RHEA:12641]
  (R)-2-hydroxyglutarate + NAD(+) = 2-oxoglutarate + NADH + H(+) [RHEA:49612]
Step 2 of 3: phosphoserine transaminase (EC 2.6.1.52). Genes: serC (ATSB10_06610, A0A161JX20)
  O-phospho-L-serine + 2-oxoglutarate = 3-phosphooxypyruvate + L-glutamate [RHEA:14329]
  4-(phosphooxy)-L-threonine + 2-oxoglutarate = (R)-3-hydroxy-2-oxo-4-phosphooxybutanoate + L-glutamate [RHEA:16573]
